Chorismate biosynthesis in Flavobacterium cucumis

Class: Metabolic intermediate biosynthesis. Proteins placed by automatic annotation (unreviewed entries).

Sub-pathway: chorismate from D-erythrose 4-phosphate and phosphoenolpyruvate
Step 3 of 7: 3-dehydroquinate dehydratase (EC 4.2.1.10). Genes: aroQ (SAMN05443547_2094, A0A1M7ZXW9)
  3-dehydroquinate = 3-dehydroshikimate + H2O [RHEA:21096]
Step 5 of 7: shikimate kinase (EC 2.7.1.71). Genes: aroK (SAMN05443547_1316, A0A1M7ZW07)
  shikimate + ATP = 3-phosphoshikimate + ADP + H(+) [RHEA:13121]
Step 6 of 7: 3-phosphoshikimate 1-carboxyvinyltransferase (EC 2.5.1.19). Genes: aroA (SAMN05443547_1172, A0A1M7ZVD6)
  3-phosphoshikimate + phosphoenolpyruvate = 5-O-(1-carboxyvinyl)-3-phosphoshikimate + phosphate [RHEA:21256]
Step 7 of 7: chorismate synthase (EC 4.2.3.5). Genes: aroC (SAMN05443547_2539, A0A1M7ZZ63)
  5-O-(1-carboxyvinyl)-3-phosphoshikimate = chorismate + phosphate [RHEA:21020]
